Mannan Metabolism in Coraliomargarita akajimensis DSM 45221
Subsystem of EMBL GEMs Coraliomargarita akajimensis DSM 45221, a genome-scale metabolic model of Coraliomargarita akajimensis DSM 45221. It holds 3 reactions and 1 gene.
The model file names no subsystems; reactions are grouped by the subsystem or pathway that their identifiers have in BiGG, VMH, KEGG or MetaCyc, so a group may be only a fragment of its pathway.

1. Mannase
   H2O + Mannotetraose => D-Mannose + Mannotriose (beta-1,4)  (cytosol)
   Genes: WP_013042115.1

2. Mannase
   H2O + Mannotriose (beta-1,4) => D-Mannose + Mannobiose (beta-1,4)  (cytosol)
   Genes: WP_013042115.1

3. Mannase
   H2O + Mannobiose (beta-1,4) => 2 D-Mannose  (cytosol)
   Genes: WP_013042115.1